DNA damage response > homologous recombination repair (HR) > single-strand annealing (SSA) pathway
Allium sativum, MapMan bin assignment (PLAZA 5.0)

Identifier: 14.3.8
Parent bin: DNA damage response > homologous recombination repair (HR)
Child terms with annotated genes: DNA damage response > homologous recombination repair (HR) > single-strand annealing (SSA) pathway > protein factor (RAD51B) (2); DNA damage response > homologous recombination repair (HR) > single-strand annealing (SSA) pathway > protein factor (RAD51D) (1); DNA damage response > homologous recombination repair (HR) > single-strand annealing (SSA) pathway > protein factor (XRCC2) (2)

DNA damage response > homologous recombination repair (HR) > single-strand annealing (SSA) pathway > protein factor (RAD51B) (2):
Asa6G02635, Asa6G04698

DNA damage response > homologous recombination repair (HR) > single-strand annealing (SSA) pathway > protein factor (RAD51D) (1):
Asa7G00015

DNA damage response > homologous recombination repair (HR) > single-strand annealing (SSA) pathway > protein factor (XRCC2) (2):
Asa8G02740, Asa0G05220
